Tetrahydrofolate interconversion in Methylorubrum extorquens AM1

Class: One-carbon metabolism. Proteins placed by automatic annotation (unreviewed entries).

Member: methylenetetrahydrofolate reductase (NADH) (EC 1.5.1.54); methylenetetrahydrofolate reductase [NAD(P)H] (EC 1.5.1.20). Genes: metF (MexAM1_META1p1493, C5AZM1)
  (6S)-5-methyl-5,6,7,8-tetrahydrofolate + NAD(+) = (6R)-5,10-methylene-5,6,7,8-tetrahydrofolate + NADH + H(+) [RHEA:19821]
